Nitrate reduction (assimilation) in Mixta gaviniae

Class: Nitrogen metabolism. Proteins placed by automatic annotation (unreviewed entries).

Other members. Genes: C2E15_01865 (A0A2L0IBT7), nirD (C2E15_09475, A0A2L0IFE8)
